A KEGG organism pathway
Organism: Acromyrmex echinatior (Panamanian leafcutter ant) (Eukaryotes > Animals > Insects > Hymenoptera)
Projected from a reference pathway through KEGG orthologs, so not all of it need apply to this organism.

Reaction sequence 1:
1) Tetrahydrofolate <=> 5,10-Methylenetetrahydrofolate. 5,10-Methylenetetrahydrofolate + Glycine + H2O <=> Tetrahydrofolate + L-Serine (R00945, EC 2.1.2.1). Catalysed by glycine hydroxymethyltransferase: Shmt (105148472).
2) 5,10-Methylenetetrahydrofolate <=> 5,10-Methenyltetrahydrofolate. 5,10-Methylenetetrahydrofolate + NADP+ <=> 5,10-Methenyltetrahydrofolate + NADPH (R01220, EC 1.5.1.5). Catalysed by methylenetetrahydrofolate dehydrogenase (NADP+) / methenyltetrahydrofolate cyclohydrolase / formyltetrahydrofolate synthetase: pug (105144492). Alternatively: 5,10-Methylenetetrahydrofolate + NAD+ <=> 5,10-Methenyltetrahydrofolate + NADH (R01218, EC 1.5.1.15). Catalysed by methylenetetrahydrofolate dehydrogenase(NAD+) / 5,10-methenyltetrahydrofolate cyclohydrolase: 105152165.
3) 5,10-Methenyltetrahydrofolate <=> 10-Formyltetrahydrofolate. 5,10-Methenyltetrahydrofolate + H2O <=> 10-Formyltetrahydrofolate + H+ (R01655, EC 3.5.4.9). Catalysed by methylenetetrahydrofolate dehydrogenase (NADP+) / methenyltetrahydrofolate cyclohydrolase / formyltetrahydrofolate synthetase: pug; methylenetetrahydrofolate dehydrogenase(NAD+) / 5,10-methenyltetrahydrofolate cyclohydrolase: 105152165.
4) 10-Formyltetrahydrofolate <=> Tetrahydrofolate. Tetrahydrofolate + Formate + ATP <=> ADP + Orthophosphate + 10-Formyltetrahydrofolate (R00943, EC 6.3.4.3). Catalysed by methylenetetrahydrofolate dehydrogenase (NADP+) / methenyltetrahydrofolate cyclohydrolase / formyltetrahydrofolate synthetase: pug.

Further reactions:
Tetrahydrofolate <=> 5,10-Methylenetetrahydrofolate. [Protein]-S8-aminomethyldihydrolipoyllysine + Tetrahydrofolate <=> Dihydrolipoylprotein + 5,10-Methylenetetrahydrofolate + Ammonia (R04125, EC 2.1.2.10). Catalysed by glycine cleavage system T protein (aminomethyltransferase): 105143728.
5,10-Methylenetetrahydrofolate => 5-Methyltetrahydrofolate. 5-Methyltetrahydrofolate + NADP+ <=> 5,10-Methylenetetrahydrofolate + NADPH + H+ (R01224, EC 1.5.1.53). Catalysed by methylenetetrahydrofolate reductase (NADPH): 105154491.
5,10-Methylenetetrahydrofolate <=> Dihydrofolate. dUMP + 5,10-Methylenetetrahydrofolate <=> Dihydrofolate + dTMP (R02101, EC 2.1.1.45). Catalysed by thymidylate synthase: Ts (105153969).
Dihydrofolate <=> Tetrahydrofolate. Tetrahydrofolate + NAD+ <=> Dihydrofolate + NADH + H+ (R00936, EC 1.5.1.3). Catalysed by dihydrofolate reductase: Dhfr (105153630).
Dihydrofolate <=> Tetrahydrofolate. Tetrahydrofolate + NADP+ <=> Dihydrofolate + NADPH + H+ (R00939, EC 1.5.1.3). Catalysed by dihydrofolate reductase: Dhfr.
5,10-Methenyltetrahydrofolate => Folinic acid. Folinic acid <=> 5,10-Methenyltetrahydrofolate + H2O (R02300, EC 2.1.2.10). Catalysed by glycine cleavage system T protein (aminomethyltransferase): 105143728.
Folinic acid => 5,10-Methenyltetrahydrofolate. ATP + Folinic acid + H+ <=> ADP + Orthophosphate + 5,10-Methenyltetrahydrofolate (R02301, EC 6.3.3.2). Catalysed by 5-formyltetrahydrofolate cyclo-ligase: Mthfs (105154576).
5,10-Methenyltetrahydrofolate => Tetrahydrofolate. 5'-Phosphoribosylglycinamide + 5,10-Methenyltetrahydrofolate + H2O <=> 5'-Phosphoribosyl-N-formylglycinamide + Tetrahydrofolate (R04326, EC 2.1.2.2). Catalysed by phosphoribosylamine--glycine ligase / phosphoribosylglycinamide formyltransferase / phosphoribosylformylglycinamidine cyclo-ligase: Gart (105151040).
10-Formyltetrahydrofolate => Tetrahydrofolate. 10-Formyltetrahydrofolate + NADP+ + H2O <=> Tetrahydrofolate + CO2 + NADPH + H+ (R00941, EC 1.5.1.6). Catalysed by formyltetrahydrofolate dehydrogenase: 105153649.
10-Formyltetrahydrofolate => Tetrahydrofolate. L-Methionyl-tRNA + 10-Formyltetrahydrofolate <=> Tetrahydrofolate + N-Formylmethionyl-tRNA (R03940, EC 2.1.2.9). Catalysed by methionyl-tRNA formyltransferase: 105150011.
10-Formyltetrahydrofolate <=> Tetrahydrofolate. 10-Formyltetrahydrofolate + 5'-Phosphoribosylglycinamide <=> Tetrahydrofolate + 5'-Phosphoribosyl-N-formylglycinamide (R04325, EC 2.1.2.2). Catalysed by phosphoribosylamine--glycine ligase / phosphoribosylglycinamide formyltransferase / phosphoribosylformylglycinamidine cyclo-ligase: Gart.
10-Formyltetrahydrofolate <=> Tetrahydrofolate. 10-Formyltetrahydrofolate + 1-(5'-Phosphoribosyl)-5-amino-4-imidazolecarboxamide <=> Tetrahydrofolate + 1-(5'-Phosphoribosyl)-5-formamido-4-imidazolecarboxamide (R04560, EC 2.1.2.3). Catalysed by phosphoribosylaminoimidazolecarboxamide formyltransferase / IMP cyclohydrolase: 105144531.
Folate => Tetrahydrofolate. Tetrahydrofolate + 2 NAD+ <=> Folate + 2 NADH + 2 H+ (R00937, EC 1.5.1.3). Catalysed by dihydrofolate reductase: Dhfr.
Folate => Tetrahydrofolate. Tetrahydrofolate + 2 NADP+ <=> Folate + 2 NADPH + 2 H+ (R00940, EC 1.5.1.3). Catalysed by dihydrofolate reductase: Dhfr.
Folate <=> Dihydrofolate. Dihydrofolate + NAD+ <=> Folate + NADH + H+ (R02235, EC 1.5.1.3). Catalysed by dihydrofolate reductase: Dhfr.
Folate <=> Dihydrofolate. Dihydrofolate + NADP+ <=> Folate + NADPH + H+ (R02236, EC 1.5.1.3). Catalysed by dihydrofolate reductase: Dhfr.

The pathway described above: One carbon pool by folate - Acromyrmex echinatior (Panamanian leafcutter ant)
KEGG pathway aec00670
Class: Metabolism > Metabolism of cofactors and vitamins

Modules complete in this genome:
Methionine degradation (M00035)
C1-unit interconversion, eukaryotes (M00141)
Cysteine biosynthesis, homocysteine + serine => cysteine (M00338)
Glycine cleavage system (M00621)
